N-end rule pathway I (prokaryotic)

Organism: Pseudomonas fluorescens SBW25
Source: PFLU216595Cyc 22.5 (computationally predicted pathway/genome database)

Reaction steps:
1. an L-leucyl-[tRNALeu] + an N-terminal L-lysyl-[protein] => a [protein] N-terminal L-leucyl-L-lysine + a tRNALeu + H+ (EC 2.3.2.6; LEUCYLTRANSFERASE-RXN)
   enzyme: leucyl/phenylalanyl-tRNA--protein transferase, encoded by PFLU_RS18535
2. an L-leucyl-[tRNALeu] + an N-terminal arginyl-[protein] => a [protein] N-terminal L-leucyl-L-arginine + a tRNALeu + H+ (EC 2.3.2.6; RXN-17846)
   enzyme: leucyl/phenylalanyl-tRNA--protein transferase, encoded by PFLU_RS18535

Genes (7): PFLU_RS18535, PFLU_RS19185, PFLU_RS25830, PFLU_RS02620, PFLU_RS14360, PFLU_RS02615, PFLU_RS24910

Identifier: PWY-7801
Pathway class: Metabolic Clusters; Protein Modification
Evidence: computational
